Organism: Calamus simplicifolius
Source: MapMan bin assignment (PLAZA 5.0)

Genes assigned to this bin (2):
- CALSI_Maker00012017
- CALSI_Maker00039379

MapMan bin: Cellular respiration > tricarboxylic acid cycle > 2-oxoglutarate dehydrogenase complex > component E1
Identifier: 2.3.4.1
Parent bin: Cellular respiration > tricarboxylic acid cycle > 2-oxoglutarate dehydrogenase complex
